Nucleotide metabolism > pyrimidines > salvage pathway > uridine/cytidine kinase (UCK)
Triticum dicoccoides, MapMan bin assignment (PLAZA 5.0)

Identifier: 6.2.2.1
Parent bin: Nucleotide metabolism > pyrimidines > salvage pathway

Genes assigned to this bin (6):
- TRIDC7BG024810
- LOC119295315 (uridine kinase-like protein 3)
- LOC119310993 (uridine kinase-like protein 1, chloroplastic)
- TRIDC7AG033600
- LOC119286456 (uridine kinase-like protein 3)
- TRIDC5AG042810
